EMBL GEMs Rubinisphaera brasiliensis DSM 5305: Arginine and proline metabolism
Organism: Rubinisphaera brasiliensis DSM 5305
37 reactions and 27 genes.
The model file names no subsystems; reactions are grouped by the subsystem or pathway that their identifiers have in BiGG, VMH, KEGG or MetaCyc, so a group may be only a fragment of its pathway.

1. Acetylornithine deacetylase (ACODA), EC 3.5.1.16
   N2-Acetyl-L-ornithine + H2O → Acetate + Ornithine  (cytosol)
   Genes: WP_013628442.1

2. Ornithine carbamoyltransferase (OCBT), EC 2.1.3.3
   Carbamoyl phosphate + Ornithine ⇌ L-Citrulline + H+ + Phosphate  (cytosol)
   Genes: WP_013627740.1

3. Argininosuccinate synthase (ARGSS), EC 6.3.4.5
   L-Aspartate + ATP + L-Citrulline → AMP + N(omega)-(L-Arginino)succinate + H+ + Diphosphate  (cytosol)
   Genes: WP_013630760.1

4. Argininosuccinate lyase (ARGSL), EC 4.3.2.1
   N(omega)-(L-Arginino)succinate ⇌ L-Arginine + Fumarate  (cytosol)
   Genes: WP_013627684.1

5. Arginine decarboxylase (ARGDC), EC 4.1.1.19
   L-Arginine + H+ → Agmatine + CO2  (cytosol)
   Genes: WP_013628484.1

6. Arginine succinyltransferase (AST), EC 2.3.1.109
   L-Arginine + Succinyl-CoA → Coenzyme A + H+ + N2-Succinyl-L-arginine  (cytosol)
   Genes: WP_013630604.1

7. Succinylarginine dihydrolase (SADH), EC 3.5.3.23
   2 H+ + 2 H2O + N2-Succinyl-L-arginine → CO2 + 2 Ammonium + N2-Succinyl-L-ornithine  (cytosol)
   Genes: WP_013630602.1

8. Succinylornithine transaminase (SOTA), EC 2.6.1.81
   2-Oxoglutarate + N2-Succinyl-L-ornithine → L-Glutamate + N2-Succinyl-L-glutamate 5-semialdehyde  (cytosol)
   Genes: WP_013630602.1

9. N-acetylglutamate synthase (ACGS), EC 2.3.1.1
   Acetyl-CoA + L-Glutamate → N-Acetyl-L-glutamate + Coenzyme A + H+  (cytosol)
   Genes: WP_013627247.1 or WP_013628925.1

10. Acetylglutamate kinase (ACGK), EC 2.7.2.8
   N-Acetyl-L-glutamate + ATP → N-Acetyl-L-glutamyl 5-phosphate + ADP  (cytosol)
   Genes: WP_013627738.1

11. N-acetyl-g-glutamyl-phosphate reductase (AGPR), EC 1.2.1.38
   N-Acetyl-L-glutamate 5-semialdehyde + Nicotinamide adenine dinucleotide phosphate + Phosphate ⇌ N-Acetyl-L-glutamyl 5-phosphate + H+ + Nicotinamide adenine dinucleotide phosphate - reduced  (cytosol)
   Genes: WP_013629191.1

12. Acetylornithine transaminase (ACOTA), EC 2.6.1.11
   N2-Acetyl-L-ornithine + 2-Oxoglutarate ⇌ N-Acetyl-L-glutamate 5-semialdehyde + L-Glutamate  (cytosol)
   Genes: WP_013627739.1

13. N-acetylornithine deacetylase (NACODA)
   N-Acetyl-L-glutamate 5-semialdehyde + H2O → Acetate + L-Glutamate 5-semialdehyde  (cytosol)
   Genes: WP_013628442.1

14. L-glutamate 5-semialdehyde dehydratase (spontaneous) (G5SADs)
   L-Glutamate 5-semialdehyde → 1-Pyrroline-5-carboxylate + H+ + H2O  (cytosol)
   Genes: none (spontaneous)

15. 1-pyrroline-5-carboxylate dehydrogenase (P5CD), EC 1.5.1.12
   1-Pyrroline-5-carboxylate + 2 H2O + Nicotinamide adenine dinucleotide → L-Glutamate + H+ + Nicotinamide adenine dinucleotide - reduced  (cytosol)
   Genes: WP_013628950.1

16. Glutamate 5-kinase (GLU5K), EC 2.7.2.11
   ATP + L-Glutamate → ADP + L-Glutamate 5-phosphate  (cytosol)
   Genes: WP_013630661.1

17. Glutamate-5-semialdehyde dehydrogenase (G5SD), EC 1.2.1.41
   L-Glutamate 5-phosphate + H+ + Nicotinamide adenine dinucleotide phosphate - reduced → L-Glutamate 5-semialdehyde + Nicotinamide adenine dinucleotide phosphate + Phosphate  (cytosol)
   Genes: WP_013628846.1

18. Glutamate 5 semialdehyde dehydrogenase (G5SD2), EC 1.2.1.41
   L-Glutamate 5-phosphate + H+ + Nicotinamide adenine dinucleotide - reduced → L-Glutamate 5-semialdehyde + Nicotinamide adenine dinucleotide + Phosphate  (cytosol)
   Genes: WP_013628846.1

19. Pyrroline-5-carboxylate reductase (P5CR), EC 1.5.1.2
   1-Pyrroline-5-carboxylate + 2 H+ + Nicotinamide adenine dinucleotide phosphate - reduced → Nicotinamide adenine dinucleotide phosphate + L-Proline  (cytosol)
   Genes: WP_013626390.1

20. Proline dehydrogenase (PROD2), EC 1.5.99.8
   Flavin adenine dinucleotide oxidized + L-Proline → 1-Pyrroline-5-carboxylate + Flavin adenine dinucleotide reduced + H+  (cytosol)
   Genes: WP_013628950.1

21. Pyrroline-5-carboxylate reductase(nadh) (P5CRx), EC 1.5.99.8
   1-Pyrroline-5-carboxylate + 2 H+ + Nicotinamide adenine dinucleotide - reduced → Nicotinamide adenine dinucleotide + L-Proline  (cytosol)
   Genes: WP_013626390.1

22. Succinylglutamic semialdehyde dehydrogenase (SGSAD), EC 1.2.1.71
   H2O + Nicotinamide adenine dinucleotide + N2-Succinyl-L-glutamate 5-semialdehyde → 2 H+ + Nicotinamide adenine dinucleotide - reduced + N2-Succinyl-L-glutamate  (cytosol)
   Genes: WP_013630603.1

23. Succinylglutamate desuccinylase (SGDS), EC 3.5.1.96
   H2O + N2-Succinyl-L-glutamate → L-Glutamate + Succinate  (cytosol)

24. Ornithine cyclodeaminase (ORNCD), EC 4.3.1.12
   Ornithine → Ammonium + L-Proline  (cytosol)
   Genes: WP_081460382.1

25. Adenosylmethionine decarboxylase (ADMDC), EC 4.1.1.50
   S-Adenosyl-L-methionine + H+ → S-Adenosylmethioninamine + CO2  (cytosol)

26. Spermidine synthase (SPMS), EC 2.5.1.16
   S-Adenosylmethioninamine + Putrescine → 5-Methylthioadenosine + H+ + Spermidine  (cytosol)
   Genes: WP_013627651.1 or WP_013627700.1

27. 5  methylthioadenosine phosphorylase (MTAP), EC 2.4.2.28
   5-Methylthioadenosine + Phosphate → Adenine + 5-Methylthio-5-deoxy-D-ribose 1-phosphate  (cytosol)

28. 5-methylthioribose-1-phosphate isomerase (MTRI), EC 5.3.1.23
   5-Methylthio-5-deoxy-D-ribose 1-phosphate ⇌ 5-Methylthio-5-deoxy-D-ribulose 1-phosphate  (cytosol)
   Genes: WP_013626502.1

29. 5-Methylthio-5-deoxy-D-ribulose 1-phosphate dehydratase (MDRPD), EC 4.2.1.109
   5-Methylthio-5-deoxy-D-ribulose 1-phosphate → H2O + 2,3-diketo-5-methylthio-1-phosphopentane  (cytosol)

30. 2,3-diketo-5-methylthio-1-phosphopentane degradation reaction (DKMPPD)
   H2O + O2 + 2,3-diketo-5-methylthio-1-phosphopentane → Formate + 2 H+ + Phosphate + 2-keto-4-methylthiobutyrate  (cytosol)

31. Arginine decarboxylase (ARGDCpp), EC 4.1.1.19
   L-Arginine + H+ → Agmatine + CO2  (periplasm)
   Genes: WP_013628484.1

32. Carbamoyl-phosphate synthase (glutamine-hydrolysing) (CBPS), EC 6.3.5.5
   2 ATP + L-Glutamine + H2O + Bicarbonate → 2 ADP + Carbamoyl phosphate + L-Glutamate + 2 H+ + Phosphate  (cytosol)
   Genes: WP_013629030.1 or (WP_013628985.1 and WP_013629030.1)

33. Putrescine Transaminase (PTRCTA), EC 2.6.1.82
   2-Oxoglutarate + Putrescine → 4-Aminobutanal + L-Glutamate  (cytosol)
   Genes: WP_013630605.1

34. Aminobutyraldehyde dehydrogenase (ABUTD), EC 1.2.1.3
   4-Aminobutanal + H2O + Nicotinamide adenine dinucleotide → 4-Aminobutanoate + 2 H+ + Nicotinamide adenine dinucleotide - reduced  (cytosol)
   Genes: WP_013628490.1

35. 4-aminobutyrate transaminase (ABTA), EC 2.6.1.19
   4-Aminobutanoate + 2-Oxoglutarate → L-Glutamate + Succinic semialdehyde  (cytosol)
   Genes: WP_013630605.1 or WP_013631058.1

36. Succinate-semialdehyde dehydrogenase (NAD) (SSALx), EC 1.2.1.24
   H2O + Nicotinamide adenine dinucleotide + Succinic semialdehyde → 2 H+ + Nicotinamide adenine dinucleotide - reduced + Succinate  (cytosol)
   Genes: WP_013630731.1

37. Succinate-semialdehyde dehydrogenase (NADP) (SSALy), EC 1.2.1.79
   H2O + Nicotinamide adenine dinucleotide phosphate + Succinic semialdehyde → 2 H+ + Nicotinamide adenine dinucleotide phosphate - reduced + Succinate  (cytosol)
   Genes: WP_013630731.1

Genes: WP_013630605.1, WP_013631058.1, WP_013628490.1, WP_013627738.1, WP_013627247.1, WP_013628925.1, WP_013628442.1, WP_013627739.1, WP_013629191.1, WP_013628484.1, WP_013627684.1, WP_013630760.1, WP_013630604.1, WP_013629030.1, WP_013628985.1, WP_013628846.1, WP_013630661.1, WP_013626502.1, WP_013627740.1, WP_081460382.1, WP_013628950.1, WP_013626390.1, WP_013630602.1, WP_013630603.1, WP_013627651.1, WP_013627700.1, WP_013630731.1